Lateral root emergence

Organism: Sesamum indicum
Source: Plant Reactome R-SIN-9675304; GO: lateral root development (GO:0048527)

Inferred computationally, by protein orthology, from the curated rice pathway; names of forms and residue numbers follow that pathway's proteins.

Parent pathway: Lateral root development

Steps:

Step 1. Expression of ARF3
Outputs: ETT
Takes place in: nucleoplasm

Genes (1): ETT